One subsystem of EMBL GEMs Polynucleobacter asymbioticus QLW P1DMWA 1, a genome-scale metabolic model of Polynucleobacter asymbioticus QLW P1DMWA 1: 21 reactions and 19 genes.
The model file names no subsystems; reactions are grouped by the subsystem or pathway that their identifiers have in BiGG, VMH, KEGG or MetaCyc, so a group may be only a fragment of its pathway.

- N2-Acetyl-L-ornithine + 2-Oxoglutarate <=> N-Acetyl-L-glutamate 5-semialdehyde + L-Glutamate in the cytosol. Acetylornithine transaminase (EC 2.6.1.11), encoded by WP_011903561.1.
- N-Acetyl-L-glutamate 5-semialdehyde + NADP+ + Phosphate <=> N-Acetyl-L-glutamyl 5-phosphate + H+ + NADPH in the cytosol. N-acetyl-g-glutamyl-phosphate reductase (EC 1.2.1.38), encoded by WP_011903719.1.
- N-Acetyl-L-glutamate 5-semialdehyde + H2O => Acetate + L-Glutamate 5-semialdehyde in the cytosol. N-acetylornithine deacetylase, no gene assigned.
- L-Glutamate 5-semialdehyde => 1-Pyrroline-5-carboxylate + H+ + H2O in the cytosol. L-glutamate 5-semialdehyde dehydratase (spontaneous), spontaneous (no gene).
- 1-Pyrroline-5-carboxylate + 2 H+ + NADPH => NADP+ + L-Proline in the cytosol. Pyrroline-5-carboxylate reductase (EC 1.5.1.2), encoded by WP_011903621.1.
- Acetyl-CoA + L-Glutamate => N-Acetyl-L-glutamate + CoA + H+ in the cytosol. N-acetylglutamate synthase (EC 2.3.1.1), encoded by WP_011902025.1 or WP_011903101.1.
- N-Acetyl-L-glutamate + ATP => N-Acetyl-L-glutamyl 5-phosphate + ADP in the cytosol. Acetylglutamate kinase (EC 2.7.2.8), encoded by WP_011903847.1.
- ATP + L-Glutamate => ADP + L-Glutamate 5-phosphate in the cytosol. Glutamate 5-kinase (EC 2.7.2.11), encoded by WP_011902043.1.
- L-Glutamate 5-phosphate + H+ + NADPH => L-Glutamate 5-semialdehyde + NADP+ + Phosphate in the cytosol. Glutamate-5-semialdehyde dehydrogenase (EC 1.2.1.41), encoded by WP_011902081.1.
- H2O + L-Prolinylglycine => Glycine + L-Proline in the cytosol. Aminopeptidase (pro-gly), encoded by WP_011902466.1 or WP_011902511.1.
- 2 ATP + L-Glutamine + H2O + Bicarbonate => 2 ADP + Carbamoyl phosphate + L-Glutamate + 2 H+ + Phosphate in the cytosol. Carbamoyl-phosphate synthase (glutamine-hydrolysing) (EC 6.3.5.5), encoded by WP_011902859.1 or WP_048812252.1 or (WP_011902859.1 and WP_048812252.1).
- Carbamoyl phosphate + Ornithine <=> L-Citrulline + H+ + Phosphate in the cytosol. Ornithine carbamoyltransferase (EC 2.1.3.3), encoded by WP_011903590.1.
- L-Aspartate + ATP + L-Citrulline => AMP + N(omega)-(L-Arginino)succinate + H+ + Diphosphate in the cytosol. Argininosuccinate synthase (EC 6.3.4.5), encoded by WP_011903589.1.
- N(omega)-(L-Arginino)succinate <=> L-Arginine + Fumarate in the cytosol. Argininosuccinate lyase (EC 4.3.2.1), encoded by WP_011902498.1.
- L-Arginine + H+ => Agmatine + CO2 in the cytosol. Arginine decarboxylase (EC 4.1.1.19), encoded by WP_011902494.1.
- H+ + NADH + Succinic semialdehyde <=> Gamma-hydroxybutyrate + NAD+ in the cytosol. Gamma-hydroxybutyrate dehydrogenase (NADH) (EC 1.1.1.61), no gene assigned.
- 2-Oxoglutarate + Ornithine => L-Glutamate + L-Glutamate 5-semialdehyde in the cytosol. Ornithine transaminase (EC 2.6.1.13), encoded by WP_011903561.1.
- 2-Oxoglutarate + Putrescine => 4-Aminobutanal + L-Glutamate in the cytosol. Putrescine Transaminase (EC 2.6.1.82), no gene assigned.
- 4-Aminobutanal + H2O + NAD+ => 4-Aminobutanoate + 2 H+ + NADH in the cytosol. Aminobutyraldehyde dehydrogenase (EC 1.2.1.3), encoded by WP_011902504.1.
- H2O + NAD+ + Succinic semialdehyde => 2 H+ + NADH + Succinate in the cytosol. Succinate-semialdehyde dehydrogenase (NAD) (EC 1.2.1.24), encoded by WP_011902109.1 or WP_011903471.1.
- H2O + NADP+ + Succinic semialdehyde => 2 H+ + NADPH + Succinate in the cytosol. Succinate-semialdehyde dehydrogenase (NADP) (EC 1.2.1.79), encoded by WP_011902109.1.

Genes: WP_011902504.1, WP_011903847.1, WP_011902025.1, WP_011903101.1, WP_011903561.1, WP_011903719.1, WP_011902466.1, WP_011902511.1, WP_011902494.1, WP_011902498.1, WP_011903589.1, WP_011902859.1, WP_048812252.1, WP_011902081.1, WP_011902043.1, WP_011903590.1, WP_011903621.1, WP_011902109.1, WP_011903471.1

Subsystem: Arginine and proline metabolism